N-acetylneuraminate degradation in Streptomyces venezuelae ATCC 10712

Class: Amino-sugar metabolism. Proteins placed by automatic annotation (unreviewed entries).

Sub-pathway: D-fructose 6-phosphate from N-acetylneuraminate
Step 5 of 5: glucosamine-6-phosphate deaminase (EC 3.5.99.6). Genes: nagB (SVEN_4901, F2R2R2)
  alpha-D-glucosamine 6-phosphate + H2O = beta-D-fructose 6-phosphate + NH4(+) [RHEA:12172]
